Nicotinate and nicotinamide metabolism - Lactobacillus johnsonii DPC 6026
KEGG pathway ljh00760
Organism: Lactobacillus johnsonii DPC 6026 (Prokaryotes > Bacteria > Bacilli > Lactobacillus)
Genes are placed on KEGG's reference pathway by orthology. The organism may not use every step.
Class: Metabolism > Metabolism of cofactors and vitamins

Reactions
Nicotinate D-ribonucleotide <=> Deamino-NAD+. ATP + Nicotinate D-ribonucleotide <=> Diphosphate + Deamino-NAD+ (R03005, EC 2.7.7.18). Catalysed by nicotinate-nucleotide adenylyltransferase: LJP_1377c.
Deamino-NAD+ => NAD+. ATP + Deamino-NAD+ + Ammonia <=> AMP + Diphosphate + NAD+ (R00189, EC 6.3.1.5). Catalysed by NAD+ synthase: LJP_1482c.
Succinate semialdehyde => Succinate. Succinate semialdehyde + NAD+ + H2O <=> Succinate + NADH + H+ (R00713, EC 1.2.1.16). Catalysed by succinate-semialdehyde dehydrogenase / glutarate-semialdehyde dehydrogenase: LJP_1537.
Succinate semialdehyde => Succinate. Succinate semialdehyde + NADP+ + H2O <=> Succinate + NADPH + H+ (R00714, EC 1.2.1.16, 1.2.1.79). Catalysed by succinate-semialdehyde dehydrogenase / glutarate-semialdehyde dehydrogenase: LJP_1537.
Nicotinate D-ribonucleotide <=> Nicotinate. Nicotinate D-ribonucleotide + Diphosphate + ADP + Orthophosphate <=> Nicotinate + 5-Phospho-alpha-D-ribose 1-diphosphate + ATP + H2O + H+ (R01724, EC 6.3.4.21). Catalysed by nicotinate phosphoribosyltransferase: LJP_1483c.
Nicotinamide D-ribonucleotide <=> NAD+. ATP + Nicotinamide D-ribonucleotide <=> Diphosphate + NAD+ (R00137, EC 2.7.7.18). Catalysed by nicotinate-nucleotide adenylyltransferase: LJP_1377c.
NAD+ => NADP+. ATP + NAD+ <=> ADP + NADP+ (R00104, EC 2.7.1.23). Catalysed by NAD+ kinase: LJP_1329c.
NAD+ => Nicotinamide. NAD+ + Histone N6-acetyl-L-lysine + H2O <=> Nicotinamide + Histone-L-lysine + O-Acetyl-ADP-ribose + H+ (R10633, EC 2.3.1.286). Catalysed by NAD-dependent protein deacetylase/lipoamidase: LJP_0339c, LJP_0099c.
NAD+ => Nicotinamide. NAD+ + Protein N6-acetyl-L-lysine + H2O <=> Nicotinamide + Protein lysine + O-Acetyl-ADP-ribose + H+ (R10634, EC 2.3.1.286). Catalysed by NAD-dependent protein deacetylase/lipoamidase: LJP_0339c, LJP_0099c.
